1-deoxy-D-xylulose 5-phosphate biosynthesis in Oceanibaculum pacificum

Class: Metabolic intermediate biosynthesis. Proteins placed by automatic annotation (unreviewed entries).

Sub-pathway: 1-deoxy-D-xylulose 5-phosphate from D-glyceraldehyde 3-phosphate and pyruvate
Step 1 of 1: 1-deoxy-D-xylulose-5-phosphate synthase (EC 2.2.1.7). Genes: dxs (AUP43_06115, A0A154W9Y6)
  D-glyceraldehyde 3-phosphate + pyruvate + H(+) = 1-deoxy-D-xylulose 5-phosphate + CO2 [RHEA:12605]
